# Pathogenic Escherichia coli infection - Candidatus Annandia pinicola
KEGG pathway apin05130
Organism: Candidatus Annandia pinicola (Prokaryotes > Bacteria > Enterobacteria > Annandia)
The steps and any description are KEGG's general ones. This genome's genes are matched to them by orthology.
Only part of this genome's gene assignments is listed here.
Class: Human Diseases > Infectious disease: bacterial

Genes:
- gapA (GFK87_00251): glyceraldehyde 3-phosphate dehydrogenase (phosphorylating) [K00134; EC 1.2.1.12]
